GAPFILLING (hanpo-GEM): Reactions with no subsystem (part 9 of 16)
Organism: Ogataea polymorpha
2194 reactions and 362 genes.

1165. 1-phosphatidyl-1D-myo-inositol (1-18:1, 2-16:1) transport, ER membrane-vacuolar membrane (r_3840)
   1-phosphatidyl-1D-myo-inositol (1-18:1, 2-16:1) [endoplasmic reticulum membrane] <=> 1-phosphatidyl-1D-myo-inositol (1-18:1, 2-16:1) [vacuolar membrane]
   Note: Modeling reaction required for intercellular transport, gene unknown

1166. 1-phosphatidyl-1D-myo-inositol (1-18:1, 2-16:1) transport, ER membrane-cell envelope (r_3872)
   1-phosphatidyl-1D-myo-inositol (1-18:1, 2-16:1) [endoplasmic reticulum membrane] <=> 1-phosphatidyl-1D-myo-inositol (1-18:1, 2-16:1) [cell envelope]
   Note: Modeling reaction required for intercellular transport, gene unknown

1167. 1-phosphatidyl-1D-myo-inositol (1-18:1, 2-16:1) transport, ER membrane-nucleus (r_3932)
   1-phosphatidyl-1D-myo-inositol (1-18:1, 2-16:1) [endoplasmic reticulum membrane] <=> 1-phosphatidyl-1D-myo-inositol (1-18:1, 2-16:1) [nucleus]
   Note: Modeling reaction required for intercellular transport, gene unknown

1168. 1-phosphatidyl-1D-myo-inositol (1-16:0, 2-18:1) transport, cytoplasm-ER membrane (r_3566)
   1-phosphatidyl-1D-myo-inositol (1-16:0, 2-18:1) [cytoplasm] <=> 1-phosphatidyl-1D-myo-inositol (1-16:0, 2-18:1) [endoplasmic reticulum membrane]
   Note: Modeling reaction required for intercellular transport, gene unknown

1169. 1-phosphatidyl-1D-myo-inositol (1-16:0, 2-18:1) transport, ER membrane-Golgi membrane (r_3809)
   1-phosphatidyl-1D-myo-inositol (1-16:0, 2-18:1) [endoplasmic reticulum membrane] <=> 1-phosphatidyl-1D-myo-inositol (1-16:0, 2-18:1) [Golgi membrane]
   Note: Modeling reaction required for intercellular transport, gene unknown

1170. inositolphosphotransferase (PI (1-16:0, 2-18:1) MIPC-A (C24)) (r_3352), EC 2.-.-.-
   mannosylinositol phosphorylceramide A (C24) [Golgi] + 1-phosphatidyl-1D-myo-inositol (1-16:0, 2-18:1) [Golgi membrane] => inositol phosphomannosylinositol phosphoceramide A (C24) [Golgi] + diglyceride (1-16:0, 2-18:1) [Golgi membrane]
   Genes: Hanpo2_16414 or Hanpo2_16571 or Hanpo2_41957
   Note: Included by getModelFromHomology

1171. inositolphosphotransferase (PI (1-16:0, 2-18:1) MIPC-A (C26)) (r_3360), EC 2.-.-.-
   mannosylinositol phosphorylceramide A (C26) [Golgi] + 1-phosphatidyl-1D-myo-inositol (1-16:0, 2-18:1) [Golgi membrane] => inositol phosphomannosylinositol phosphoceramide A (C26) [Golgi] + diglyceride (1-16:0, 2-18:1) [Golgi membrane]
   Genes: Hanpo2_16414 or Hanpo2_16571 or Hanpo2_41957
   Note: Included by getModelFromHomology

1172. inositolphosphotransferase (PI (1-16:0, 2-18:1) MIPC-B' (C24)) (r_3368), EC 2.-.-.-
   mannosylinositol phosphorylceramide B' (C24) [Golgi] + 1-phosphatidyl-1D-myo-inositol (1-16:0, 2-18:1) [Golgi membrane] => inositol phosphomannosylinositol phosphoceramide B' (C24) [Golgi] + diglyceride (1-16:0, 2-18:1) [Golgi membrane]
   Genes: Hanpo2_16414 or Hanpo2_16571 or Hanpo2_41957
   Note: Included by getModelFromHomology

1173. inositolphosphotransferase (PI (1-16:0, 2-18:1) MIPC-B' (C26)) (r_3376), EC 2.-.-.-
   mannosylinositol phosphorylceramide B' (C26) [Golgi] + 1-phosphatidyl-1D-myo-inositol (1-16:0, 2-18:1) [Golgi membrane] => inositol phosphomannosylinositol phosphoceramide B' (C26) [Golgi] + diglyceride (1-16:0, 2-18:1) [Golgi membrane]
   Genes: Hanpo2_16414 or Hanpo2_16571 or Hanpo2_41957
   Note: Included by getModelFromHomology

1174. inositolphosphotransferase (PI (1-16:0, 2-18:1) MIPC-B (C24)) (r_3384), EC 2.-.-.-
   mannosylinositol phosphorylceramide B (C24) [Golgi] + 1-phosphatidyl-1D-myo-inositol (1-16:0, 2-18:1) [Golgi membrane] => inositol phosphomannosylinositol phosphoceramide B (C24) [Golgi] + diglyceride (1-16:0, 2-18:1) [Golgi membrane]
   Genes: Hanpo2_16414 or Hanpo2_16571 or Hanpo2_41957
   Note: Included by getModelFromHomology

1175. inositolphosphotransferase (PI (1-16:0, 2-18:1) MIPC-B (C26)) (r_3392), EC 2.-.-.-
   mannosylinositol phosphorylceramide B (C26) [Golgi] + 1-phosphatidyl-1D-myo-inositol (1-16:0, 2-18:1) [Golgi membrane] => inositol phosphomannosylinositol phosphoceramide B (C26) [Golgi] + diglyceride (1-16:0, 2-18:1) [Golgi membrane]
   Genes: Hanpo2_16414 or Hanpo2_16571 or Hanpo2_41957
   Note: Included by getModelFromHomology

1176. inositolphosphotransferase (PI (1-16:0, 2-18:1) MIPC-C (C24)) (r_3400), EC 2.-.-.-
   mannosylinositol phosphorylceramide C (C24) [Golgi] + 1-phosphatidyl-1D-myo-inositol (1-16:0, 2-18:1) [Golgi membrane] => inositol phosphomannosylinositol phosphoceramide C (C24) [Golgi] + diglyceride (1-16:0, 2-18:1) [Golgi membrane]
   Genes: Hanpo2_16414 or Hanpo2_16571 or Hanpo2_41957
   Note: Included by getModelFromHomology

1177. inositolphosphotransferase (PI (1-16:0, 2-18:1) MIPC-C (C26)) (r_3408), EC 2.-.-.-
   mannosylinositol phosphorylceramide C (C26) [Golgi] + 1-phosphatidyl-1D-myo-inositol (1-16:0, 2-18:1) [Golgi membrane] => inositol phosphomannosylinositol phosphoceramide C (C26) [Golgi] + diglyceride (1-16:0, 2-18:1) [Golgi membrane]
   Genes: Hanpo2_16414 or Hanpo2_16571 or Hanpo2_41957
   Note: Included by getModelFromHomology

1178. inositolphosphotransferase (PI (1-16:0, 2-18:1) MIPC-D (C24)) (r_3416), EC 2.-.-.-
   mannosylinositol phosphorylceramide D (C24) [Golgi] + 1-phosphatidyl-1D-myo-inositol (1-16:0, 2-18:1) [Golgi membrane] => inositol phosphomannosylinositol phosphoceramide D (C24) [Golgi] + diglyceride (1-16:0, 2-18:1) [Golgi membrane]
   Genes: Hanpo2_16414 or Hanpo2_16571 or Hanpo2_41957
   Note: Included by getModelFromHomology

1179. inositolphosphotransferase (PI (1-16:0, 2-18:1) MIPC-D (C26)) (r_3424), EC 2.-.-.-
   mannosylinositol phosphorylceramide D (C26) [Golgi] + 1-phosphatidyl-1D-myo-inositol (1-16:0, 2-18:1) [Golgi membrane] => inositol phosphomannosylinositol phosphoceramide D (C26) [Golgi] + diglyceride (1-16:0, 2-18:1) [Golgi membrane]
   Genes: Hanpo2_16414 or Hanpo2_16571 or Hanpo2_41957
   Note: Included by getModelFromHomology

1180. IPC synthase (PI (1-16:0, 2-18:1) ceramide-1 (C24)) (r_3432), EC 2.-.-.-
   ceramide-1 (C24) [Golgi] + 1-phosphatidyl-1D-myo-inositol (1-16:0, 2-18:1) [Golgi membrane] => inositol-P-ceramide A (C24) [Golgi] + diglyceride (1-16:0, 2-18:1) [Golgi membrane]
   Genes: (Hanpo2_16688 and Hanpo2_16414) or Hanpo2_16571 or Hanpo2_41957
   Note: Included by getModelFromHomology

1181. IPC synthase (PI (1-16:0, 2-18:1) ceramide-1 (C26)) (r_3440), EC 2.-.-.-
   ceramide-1 (C26) [Golgi] + 1-phosphatidyl-1D-myo-inositol (1-16:0, 2-18:1) [Golgi membrane] => inositol-P-ceramide A (C26) [Golgi] + diglyceride (1-16:0, 2-18:1) [Golgi membrane]
   Genes: (Hanpo2_16688 and Hanpo2_16414) or Hanpo2_16571 or Hanpo2_41957
   Note: Included by getModelFromHomology

1182. IPC synthase (PI (1-16:0, 2-18:1) ceramide-2 (C24)) (r_3464), EC 2.-.-.-
   ceramide-2 (C24) [Golgi] + 1-phosphatidyl-1D-myo-inositol (1-16:0, 2-18:1) [Golgi membrane] => inositol-P-ceramide B (C24) [Golgi] + diglyceride (1-16:0, 2-18:1) [Golgi membrane]
   Genes: (Hanpo2_16688 and Hanpo2_16414) or Hanpo2_16571 or Hanpo2_41957
   Note: Included by getModelFromHomology

1183. IPC synthase (PI (1-16:0, 2-18:1) ceramide-2 (C26)) (r_3472), EC 2.-.-.-
   ceramide-2 (C26) [Golgi] + 1-phosphatidyl-1D-myo-inositol (1-16:0, 2-18:1) [Golgi membrane] => inositol-P-ceramide B (C26) [Golgi] + diglyceride (1-16:0, 2-18:1) [Golgi membrane]
   Genes: (Hanpo2_16688 and Hanpo2_16414) or Hanpo2_16571 or Hanpo2_41957
   Note: Included by getModelFromHomology

1184. IPC synthase (PI (1-16:0, 2-18:1) ceramide-4 (C24)) (r_3496), EC 2.-.-.-
   ceramide-4 (C24) [Golgi] + 1-phosphatidyl-1D-myo-inositol (1-16:0, 2-18:1) [Golgi membrane] => inositol-P-ceramide D (C24) [Golgi] + diglyceride (1-16:0, 2-18:1) [Golgi membrane]
   Genes: (Hanpo2_16688 and Hanpo2_16414) or Hanpo2_16571 or Hanpo2_41957
   Note: Included by getModelFromHomology

1185. IPC synthase (PI (1-16:0, 2-18:1) ceramide-4 (C26)) (r_3504), EC 2.-.-.-
   ceramide-4 (C26) [Golgi] + 1-phosphatidyl-1D-myo-inositol (1-16:0, 2-18:1) [Golgi membrane] => inositol-P-ceramide D (C26) [Golgi] + diglyceride (1-16:0, 2-18:1) [Golgi membrane]
   Genes: (Hanpo2_16688 and Hanpo2_16414) or Hanpo2_16571 or Hanpo2_41957
   Note: Included by getModelFromHomology

1186. 1-phosphatidyl-1D-myo-inositol (1-16:0, 2-18:1) transport, ER membrane-vacuolar membrane (r_3841)
   1-phosphatidyl-1D-myo-inositol (1-16:0, 2-18:1) [endoplasmic reticulum membrane] <=> 1-phosphatidyl-1D-myo-inositol (1-16:0, 2-18:1) [vacuolar membrane]
   Note: Modeling reaction required for intercellular transport, gene unknown

1187. 1-phosphatidyl-1D-myo-inositol (1-16:0, 2-18:1) transport, ER membrane-cell envelope (r_3873)
   1-phosphatidyl-1D-myo-inositol (1-16:0, 2-18:1) [endoplasmic reticulum membrane] <=> 1-phosphatidyl-1D-myo-inositol (1-16:0, 2-18:1) [cell envelope]
   Note: Modeling reaction required for intercellular transport, gene unknown

1188. 1-phosphatidyl-1D-myo-inositol (1-16:0, 2-18:1) transport, ER membrane-nucleus (r_3933)
   1-phosphatidyl-1D-myo-inositol (1-16:0, 2-18:1) [endoplasmic reticulum membrane] <=> 1-phosphatidyl-1D-myo-inositol (1-16:0, 2-18:1) [nucleus]
   Note: Modeling reaction required for intercellular transport, gene unknown

1189. 1-phosphatidyl-1D-myo-inositol (1-16:1, 2-18:1) transport, cytoplasm-ER membrane (r_3567)
   1-phosphatidyl-1D-myo-inositol (1-16:1, 2-18:1) [cytoplasm] <=> 1-phosphatidyl-1D-myo-inositol (1-16:1, 2-18:1) [endoplasmic reticulum membrane]
   Note: Modeling reaction required for intercellular transport, gene unknown

1190. 1-phosphatidyl-1D-myo-inositol (1-16:1, 2-18:1) transport, ER membrane-Golgi membrane (r_3810)
   1-phosphatidyl-1D-myo-inositol (1-16:1, 2-18:1) [endoplasmic reticulum membrane] <=> 1-phosphatidyl-1D-myo-inositol (1-16:1, 2-18:1) [Golgi membrane]
   Note: Modeling reaction required for intercellular transport, gene unknown

1191. inositolphosphotransferase (PI (1-16:1, 2-18:1) MIPC-A (C24)) (r_3353), EC 2.-.-.-
   mannosylinositol phosphorylceramide A (C24) [Golgi] + 1-phosphatidyl-1D-myo-inositol (1-16:1, 2-18:1) [Golgi membrane] => inositol phosphomannosylinositol phosphoceramide A (C24) [Golgi] + diglyceride (1-16:1, 2-18:1) [Golgi membrane]
   Genes: Hanpo2_16414 or Hanpo2_16571 or Hanpo2_41957
   Note: Included by getModelFromHomology

1192. inositolphosphotransferase (PI (1-16:1, 2-18:1) MIPC-A (C26)) (r_3361), EC 2.-.-.-
   mannosylinositol phosphorylceramide A (C26) [Golgi] + 1-phosphatidyl-1D-myo-inositol (1-16:1, 2-18:1) [Golgi membrane] => inositol phosphomannosylinositol phosphoceramide A (C26) [Golgi] + diglyceride (1-16:1, 2-18:1) [Golgi membrane]
   Genes: Hanpo2_16414 or Hanpo2_16571 or Hanpo2_41957
   Note: Included by getModelFromHomology

1193. inositolphosphotransferase (PI (1-16:1, 2-18:1) MIPC-B' (C24)) (r_3369), EC 2.-.-.-
   mannosylinositol phosphorylceramide B' (C24) [Golgi] + 1-phosphatidyl-1D-myo-inositol (1-16:1, 2-18:1) [Golgi membrane] => inositol phosphomannosylinositol phosphoceramide B' (C24) [Golgi] + diglyceride (1-16:1, 2-18:1) [Golgi membrane]
   Genes: Hanpo2_16414 or Hanpo2_16571 or Hanpo2_41957
   Note: Included by getModelFromHomology

1194. inositolphosphotransferase (PI (1-16:1, 2-18:1) MIPC-B' (C26)) (r_3377), EC 2.-.-.-
   mannosylinositol phosphorylceramide B' (C26) [Golgi] + 1-phosphatidyl-1D-myo-inositol (1-16:1, 2-18:1) [Golgi membrane] => inositol phosphomannosylinositol phosphoceramide B' (C26) [Golgi] + diglyceride (1-16:1, 2-18:1) [Golgi membrane]
   Genes: Hanpo2_16414 or Hanpo2_16571 or Hanpo2_41957
   Note: Included by getModelFromHomology

1195. inositolphosphotransferase (PI (1-16:1, 2-18:1) MIPC-B (C24)) (r_3385), EC 2.-.-.-
   mannosylinositol phosphorylceramide B (C24) [Golgi] + 1-phosphatidyl-1D-myo-inositol (1-16:1, 2-18:1) [Golgi membrane] => inositol phosphomannosylinositol phosphoceramide B (C24) [Golgi] + diglyceride (1-16:1, 2-18:1) [Golgi membrane]
   Genes: Hanpo2_16414 or Hanpo2_16571 or Hanpo2_41957
   Note: Included by getModelFromHomology

1196. inositolphosphotransferase (PI (1-16:1, 2-18:1) MIPC-B (C26)) (r_3393), EC 2.-.-.-
   mannosylinositol phosphorylceramide B (C26) [Golgi] + 1-phosphatidyl-1D-myo-inositol (1-16:1, 2-18:1) [Golgi membrane] => inositol phosphomannosylinositol phosphoceramide B (C26) [Golgi] + diglyceride (1-16:1, 2-18:1) [Golgi membrane]
   Genes: Hanpo2_16414 or Hanpo2_16571 or Hanpo2_41957
   Note: Included by getModelFromHomology

1197. inositolphosphotransferase (PI (1-16:1, 2-18:1) MIPC-C (C24)) (r_3401), EC 2.-.-.-
   mannosylinositol phosphorylceramide C (C24) [Golgi] + 1-phosphatidyl-1D-myo-inositol (1-16:1, 2-18:1) [Golgi membrane] => inositol phosphomannosylinositol phosphoceramide C (C24) [Golgi] + diglyceride (1-16:1, 2-18:1) [Golgi membrane]
   Genes: Hanpo2_16414 or Hanpo2_16571 or Hanpo2_41957
   Note: Included by getModelFromHomology

1198. inositolphosphotransferase (PI (1-16:1, 2-18:1) MIPC-C (C26)) (r_3409), EC 2.-.-.-
   mannosylinositol phosphorylceramide C (C26) [Golgi] + 1-phosphatidyl-1D-myo-inositol (1-16:1, 2-18:1) [Golgi membrane] => inositol phosphomannosylinositol phosphoceramide C (C26) [Golgi] + diglyceride (1-16:1, 2-18:1) [Golgi membrane]
   Genes: Hanpo2_16414 or Hanpo2_16571 or Hanpo2_41957
   Note: Included by getModelFromHomology

1199. inositolphosphotransferase (PI (1-16:1, 2-18:1) MIPC-D (C24)) (r_3417), EC 2.-.-.-
   mannosylinositol phosphorylceramide D (C24) [Golgi] + 1-phosphatidyl-1D-myo-inositol (1-16:1, 2-18:1) [Golgi membrane] => inositol phosphomannosylinositol phosphoceramide D (C24) [Golgi] + diglyceride (1-16:1, 2-18:1) [Golgi membrane]
   Genes: Hanpo2_16414 or Hanpo2_16571 or Hanpo2_41957
   Note: Included by getModelFromHomology

1200. inositolphosphotransferase (PI (1-16:1, 2-18:1) MIPC-D (C26)) (r_3425), EC 2.-.-.-
   mannosylinositol phosphorylceramide D (C26) [Golgi] + 1-phosphatidyl-1D-myo-inositol (1-16:1, 2-18:1) [Golgi membrane] => inositol phosphomannosylinositol phosphoceramide D (C26) [Golgi] + diglyceride (1-16:1, 2-18:1) [Golgi membrane]
   Genes: Hanpo2_16414 or Hanpo2_16571 or Hanpo2_41957
   Note: Included by getModelFromHomology

1201. IPC synthase (PI (1-16:1, 2-18:1) ceramide-1 (C24)) (r_3433), EC 2.-.-.-
   ceramide-1 (C24) [Golgi] + 1-phosphatidyl-1D-myo-inositol (1-16:1, 2-18:1) [Golgi membrane] => inositol-P-ceramide A (C24) [Golgi] + diglyceride (1-16:1, 2-18:1) [Golgi membrane]
   Genes: (Hanpo2_16688 and Hanpo2_16414) or Hanpo2_16571 or Hanpo2_41957
   Note: Included by getModelFromHomology

1202. IPC synthase (PI (1-16:1, 2-18:1) ceramide-1 (C26)) (r_3441), EC 2.-.-.-
   ceramide-1 (C26) [Golgi] + 1-phosphatidyl-1D-myo-inositol (1-16:1, 2-18:1) [Golgi membrane] => inositol-P-ceramide A (C26) [Golgi] + diglyceride (1-16:1, 2-18:1) [Golgi membrane]
   Genes: (Hanpo2_16688 and Hanpo2_16414) or Hanpo2_16571 or Hanpo2_41957
   Note: Included by getModelFromHomology

1203. IPC synthase (PI (1-16:1, 2-18:1) ceramide-2 (C24)) (r_3465), EC 2.-.-.-
   ceramide-2 (C24) [Golgi] + 1-phosphatidyl-1D-myo-inositol (1-16:1, 2-18:1) [Golgi membrane] => inositol-P-ceramide B (C24) [Golgi] + diglyceride (1-16:1, 2-18:1) [Golgi membrane]
   Genes: (Hanpo2_16688 and Hanpo2_16414) or Hanpo2_16571 or Hanpo2_41957
   Note: Included by getModelFromHomology

1204. IPC synthase (PI (1-16:1, 2-18:1) ceramide-2 (C26)) (r_3473), EC 2.-.-.-
   ceramide-2 (C26) [Golgi] + 1-phosphatidyl-1D-myo-inositol (1-16:1, 2-18:1) [Golgi membrane] => inositol-P-ceramide B (C26) [Golgi] + diglyceride (1-16:1, 2-18:1) [Golgi membrane]
   Genes: (Hanpo2_16688 and Hanpo2_16414) or Hanpo2_16571 or Hanpo2_41957
   Note: Included by getModelFromHomology

1205. IPC synthase (PI (1-16:1, 2-18:1) ceramide-4 (C24)) (r_3497), EC 2.-.-.-
   ceramide-4 (C24) [Golgi] + 1-phosphatidyl-1D-myo-inositol (1-16:1, 2-18:1) [Golgi membrane] => inositol-P-ceramide D (C24) [Golgi] + diglyceride (1-16:1, 2-18:1) [Golgi membrane]
   Genes: (Hanpo2_16688 and Hanpo2_16414) or Hanpo2_16571 or Hanpo2_41957
   Note: Included by getModelFromHomology

1206. IPC synthase (PI (1-16:1, 2-18:1) ceramide-4 (C26)) (r_3505), EC 2.-.-.-
   ceramide-4 (C26) [Golgi] + 1-phosphatidyl-1D-myo-inositol (1-16:1, 2-18:1) [Golgi membrane] => inositol-P-ceramide D (C26) [Golgi] + diglyceride (1-16:1, 2-18:1) [Golgi membrane]
   Genes: (Hanpo2_16688 and Hanpo2_16414) or Hanpo2_16571 or Hanpo2_41957
   Note: Included by getModelFromHomology

1207. 1-phosphatidyl-1D-myo-inositol (1-16:1, 2-18:1) transport, ER membrane-vacuolar membrane (r_3842)
   1-phosphatidyl-1D-myo-inositol (1-16:1, 2-18:1) [endoplasmic reticulum membrane] <=> 1-phosphatidyl-1D-myo-inositol (1-16:1, 2-18:1) [vacuolar membrane]
   Note: Modeling reaction required for intercellular transport, gene unknown

1208. 1-phosphatidyl-1D-myo-inositol (1-16:1, 2-18:1) transport, ER membrane-cell envelope (r_3874)
   1-phosphatidyl-1D-myo-inositol (1-16:1, 2-18:1) [endoplasmic reticulum membrane] <=> 1-phosphatidyl-1D-myo-inositol (1-16:1, 2-18:1) [cell envelope]
   Note: Modeling reaction required for intercellular transport, gene unknown

1209. 1-phosphatidyl-1D-myo-inositol (1-16:1, 2-18:1) transport, ER membrane-nucleus (r_3934)
   1-phosphatidyl-1D-myo-inositol (1-16:1, 2-18:1) [endoplasmic reticulum membrane] <=> 1-phosphatidyl-1D-myo-inositol (1-16:1, 2-18:1) [nucleus]
   Note: Modeling reaction required for intercellular transport, gene unknown

1210. 1-phosphatidyl-1D-myo-inositol (1-18:0, 2-18:1) transport, cytoplasm-ER membrane (r_3568)
   1-phosphatidyl-1D-myo-inositol (1-18:0, 2-18:1) [cytoplasm] <=> 1-phosphatidyl-1D-myo-inositol (1-18:0, 2-18:1) [endoplasmic reticulum membrane]
   Note: Modeling reaction required for intercellular transport, gene unknown

1211. 1-phosphatidyl-1D-myo-inositol (1-18:0, 2-18:1) transport, ER membrane-Golgi membrane (r_3811)
   1-phosphatidyl-1D-myo-inositol (1-18:0, 2-18:1) [endoplasmic reticulum membrane] <=> 1-phosphatidyl-1D-myo-inositol (1-18:0, 2-18:1) [Golgi membrane]
   Note: Modeling reaction required for intercellular transport, gene unknown

1212. inositolphosphotransferase (PI (1-18:0, 2-18:1) MIPC-A (C24)) (r_3354), EC 2.-.-.-
   mannosylinositol phosphorylceramide A (C24) [Golgi] + 1-phosphatidyl-1D-myo-inositol (1-18:0, 2-18:1) [Golgi membrane] => inositol phosphomannosylinositol phosphoceramide A (C24) [Golgi] + diglyceride (1-18:0, 2-18:1) [Golgi membrane]
   Genes: Hanpo2_16414 or Hanpo2_16571 or Hanpo2_41957
   Note: Included by getModelFromHomology

1213. inositolphosphotransferase (PI (1-18:0, 2-18:1) MIPC-A (C26)) (r_3362), EC 2.-.-.-
   mannosylinositol phosphorylceramide A (C26) [Golgi] + 1-phosphatidyl-1D-myo-inositol (1-18:0, 2-18:1) [Golgi membrane] => inositol phosphomannosylinositol phosphoceramide A (C26) [Golgi] + diglyceride (1-18:0, 2-18:1) [Golgi membrane]
   Genes: Hanpo2_16414 or Hanpo2_16571 or Hanpo2_41957
   Note: Included by getModelFromHomology

1214. inositolphosphotransferase (PI (1-18:0, 2-18:1) MIPC-B' (C24)) (r_3370), EC 2.-.-.-
   mannosylinositol phosphorylceramide B' (C24) [Golgi] + 1-phosphatidyl-1D-myo-inositol (1-18:0, 2-18:1) [Golgi membrane] => inositol phosphomannosylinositol phosphoceramide B' (C24) [Golgi] + diglyceride (1-18:0, 2-18:1) [Golgi membrane]
   Genes: Hanpo2_16414 or Hanpo2_16571 or Hanpo2_41957
   Note: Included by getModelFromHomology

1215. inositolphosphotransferase (PI (1-18:0, 2-18:1) MIPC-B' (C26)) (r_3378), EC 2.-.-.-
   mannosylinositol phosphorylceramide B' (C26) [Golgi] + 1-phosphatidyl-1D-myo-inositol (1-18:0, 2-18:1) [Golgi membrane] => inositol phosphomannosylinositol phosphoceramide B' (C26) [Golgi] + diglyceride (1-18:0, 2-18:1) [Golgi membrane]
   Genes: Hanpo2_16414 or Hanpo2_16571 or Hanpo2_41957
   Note: Included by getModelFromHomology

1216. inositolphosphotransferase (PI (1-18:0, 2-18:1) MIPC-B (C24)) (r_3386), EC 2.-.-.-
   mannosylinositol phosphorylceramide B (C24) [Golgi] + 1-phosphatidyl-1D-myo-inositol (1-18:0, 2-18:1) [Golgi membrane] => inositol phosphomannosylinositol phosphoceramide B (C24) [Golgi] + diglyceride (1-18:0, 2-18:1) [Golgi membrane]
   Genes: Hanpo2_16414 or Hanpo2_16571 or Hanpo2_41957
   Note: Included by getModelFromHomology

1217. inositolphosphotransferase (PI (1-18:0, 2-18:1) MIPC-B (C26)) (r_3394), EC 2.-.-.-
   mannosylinositol phosphorylceramide B (C26) [Golgi] + 1-phosphatidyl-1D-myo-inositol (1-18:0, 2-18:1) [Golgi membrane] => inositol phosphomannosylinositol phosphoceramide B (C26) [Golgi] + diglyceride (1-18:0, 2-18:1) [Golgi membrane]
   Genes: Hanpo2_16414 or Hanpo2_16571 or Hanpo2_41957
   Note: Included by getModelFromHomology

1218. inositolphosphotransferase (PI (1-18:0, 2-18:1) MIPC-C (C24)) (r_3402), EC 2.-.-.-
   mannosylinositol phosphorylceramide C (C24) [Golgi] + 1-phosphatidyl-1D-myo-inositol (1-18:0, 2-18:1) [Golgi membrane] => inositol phosphomannosylinositol phosphoceramide C (C24) [Golgi] + diglyceride (1-18:0, 2-18:1) [Golgi membrane]
   Genes: Hanpo2_16414 or Hanpo2_16571 or Hanpo2_41957
   Note: Included by getModelFromHomology

1219. inositolphosphotransferase (PI (1-18:0, 2-18:1) MIPC-C (C26)) (r_3410), EC 2.-.-.-
   mannosylinositol phosphorylceramide C (C26) [Golgi] + 1-phosphatidyl-1D-myo-inositol (1-18:0, 2-18:1) [Golgi membrane] => inositol phosphomannosylinositol phosphoceramide C (C26) [Golgi] + diglyceride (1-18:0, 2-18:1) [Golgi membrane]
   Genes: Hanpo2_16414 or Hanpo2_16571 or Hanpo2_41957
   Note: Included by getModelFromHomology

1220. inositolphosphotransferase (PI (1-18:0, 2-18:1) MIPC-D (C24)) (r_3418), EC 2.-.-.-
   mannosylinositol phosphorylceramide D (C24) [Golgi] + 1-phosphatidyl-1D-myo-inositol (1-18:0, 2-18:1) [Golgi membrane] => inositol phosphomannosylinositol phosphoceramide D (C24) [Golgi] + diglyceride (1-18:0, 2-18:1) [Golgi membrane]
   Genes: Hanpo2_16414 or Hanpo2_16571 or Hanpo2_41957
   Note: Included by getModelFromHomology

1221. inositolphosphotransferase (PI (1-18:0, 2-18:1) MIPC-D (C26)) (r_3426), EC 2.-.-.-
   mannosylinositol phosphorylceramide D (C26) [Golgi] + 1-phosphatidyl-1D-myo-inositol (1-18:0, 2-18:1) [Golgi membrane] => inositol phosphomannosylinositol phosphoceramide D (C26) [Golgi] + diglyceride (1-18:0, 2-18:1) [Golgi membrane]
   Genes: Hanpo2_16414 or Hanpo2_16571 or Hanpo2_41957
   Note: Included by getModelFromHomology

1222. IPC synthase (PI (1-18:0, 2-18:1) ceramide-1 (C24)) (r_3434), EC 2.-.-.-
   ceramide-1 (C24) [Golgi] + 1-phosphatidyl-1D-myo-inositol (1-18:0, 2-18:1) [Golgi membrane] => inositol-P-ceramide A (C24) [Golgi] + diglyceride (1-18:0, 2-18:1) [Golgi membrane]
   Genes: (Hanpo2_16688 and Hanpo2_16414) or Hanpo2_16571 or Hanpo2_41957
   Note: Included by getModelFromHomology

1223. IPC synthase (PI (1-18:0, 2-18:1) ceramide-1 (C26)) (r_3442), EC 2.-.-.-
   ceramide-1 (C26) [Golgi] + 1-phosphatidyl-1D-myo-inositol (1-18:0, 2-18:1) [Golgi membrane] => inositol-P-ceramide A (C26) [Golgi] + diglyceride (1-18:0, 2-18:1) [Golgi membrane]
   Genes: (Hanpo2_16688 and Hanpo2_16414) or Hanpo2_16571 or Hanpo2_41957
   Note: Included by getModelFromHomology

1224. IPC synthase (PI (1-18:0, 2-18:1) ceramide-2 (C24)) (r_3466), EC 2.-.-.-
   ceramide-2 (C24) [Golgi] + 1-phosphatidyl-1D-myo-inositol (1-18:0, 2-18:1) [Golgi membrane] => inositol-P-ceramide B (C24) [Golgi] + diglyceride (1-18:0, 2-18:1) [Golgi membrane]
   Genes: (Hanpo2_16688 and Hanpo2_16414) or Hanpo2_16571 or Hanpo2_41957
   Note: Included by getModelFromHomology

1225. IPC synthase (PI (1-18:0, 2-18:1) ceramide-2 (C26)) (r_3474), EC 2.-.-.-
   ceramide-2 (C26) [Golgi] + 1-phosphatidyl-1D-myo-inositol (1-18:0, 2-18:1) [Golgi membrane] => inositol-P-ceramide B (C26) [Golgi] + diglyceride (1-18:0, 2-18:1) [Golgi membrane]
   Genes: (Hanpo2_16688 and Hanpo2_16414) or Hanpo2_16571 or Hanpo2_41957
   Note: Included by getModelFromHomology

1226. IPC synthase (PI (1-18:0, 2-18:1) ceramide-4 (C24)) (r_3498), EC 2.-.-.-
   ceramide-4 (C24) [Golgi] + 1-phosphatidyl-1D-myo-inositol (1-18:0, 2-18:1) [Golgi membrane] => inositol-P-ceramide D (C24) [Golgi] + diglyceride (1-18:0, 2-18:1) [Golgi membrane]
   Genes: (Hanpo2_16688 and Hanpo2_16414) or Hanpo2_16571 or Hanpo2_41957
   Note: Included by getModelFromHomology

1227. IPC synthase (PI (1-18:0, 2-18:1) ceramide-4 (C26)) (r_3506), EC 2.-.-.-
   ceramide-4 (C26) [Golgi] + 1-phosphatidyl-1D-myo-inositol (1-18:0, 2-18:1) [Golgi membrane] => inositol-P-ceramide D (C26) [Golgi] + diglyceride (1-18:0, 2-18:1) [Golgi membrane]
   Genes: (Hanpo2_16688 and Hanpo2_16414) or Hanpo2_16571 or Hanpo2_41957
   Note: Included by getModelFromHomology

1228. 1-phosphatidyl-1D-myo-inositol (1-18:0, 2-18:1) transport, ER membrane-vacuolar membrane (r_3843)
   1-phosphatidyl-1D-myo-inositol (1-18:0, 2-18:1) [endoplasmic reticulum membrane] <=> 1-phosphatidyl-1D-myo-inositol (1-18:0, 2-18:1) [vacuolar membrane]
   Note: Modeling reaction required for intercellular transport, gene unknown

1229. 1-phosphatidyl-1D-myo-inositol (1-18:0, 2-18:1) transport, ER membrane-cell envelope (r_3875)
   1-phosphatidyl-1D-myo-inositol (1-18:0, 2-18:1) [endoplasmic reticulum membrane] <=> 1-phosphatidyl-1D-myo-inositol (1-18:0, 2-18:1) [cell envelope]
   Note: Modeling reaction required for intercellular transport, gene unknown

1230. 1-phosphatidyl-1D-myo-inositol (1-18:0, 2-18:1) transport, ER membrane-nucleus (r_3935)
   1-phosphatidyl-1D-myo-inositol (1-18:0, 2-18:1) [endoplasmic reticulum membrane] <=> 1-phosphatidyl-1D-myo-inositol (1-18:0, 2-18:1) [nucleus]
   Note: Modeling reaction required for intercellular transport, gene unknown

1231. 1-phosphatidyl-1D-myo-inositol (1-18:1, 2-18:1) transport, cytoplasm-ER membrane (r_3569)
   1-phosphatidyl-1D-myo-inositol (1-18:1, 2-18:1) [cytoplasm] <=> 1-phosphatidyl-1D-myo-inositol (1-18:1, 2-18:1) [endoplasmic reticulum membrane]
   Note: Modeling reaction required for intercellular transport, gene unknown

1232. 1-phosphatidyl-1D-myo-inositol (1-18:1, 2-18:1) transport, ER membrane-Golgi membrane (r_3812)
   1-phosphatidyl-1D-myo-inositol (1-18:1, 2-18:1) [endoplasmic reticulum membrane] <=> 1-phosphatidyl-1D-myo-inositol (1-18:1, 2-18:1) [Golgi membrane]
   Note: Modeling reaction required for intercellular transport, gene unknown

1233. inositolphosphotransferase (PI (1-18:1, 2-18:1) MIPC-A (C24)) (r_3355), EC 2.-.-.-
   mannosylinositol phosphorylceramide A (C24) [Golgi] + 1-phosphatidyl-1D-myo-inositol (1-18:1, 2-18:1) [Golgi membrane] => inositol phosphomannosylinositol phosphoceramide A (C24) [Golgi] + diglyceride (1-18:1, 2-18:1) [Golgi membrane]
   Genes: Hanpo2_16414 or Hanpo2_16571 or Hanpo2_41957
   Note: Included by getModelFromHomology

1234. inositolphosphotransferase (PI (1-18:1, 2-18:1) MIPC-A (C26)) (r_3363), EC 2.-.-.-
   mannosylinositol phosphorylceramide A (C26) [Golgi] + 1-phosphatidyl-1D-myo-inositol (1-18:1, 2-18:1) [Golgi membrane] => inositol phosphomannosylinositol phosphoceramide A (C26) [Golgi] + diglyceride (1-18:1, 2-18:1) [Golgi membrane]
   Genes: Hanpo2_16414 or Hanpo2_16571 or Hanpo2_41957
   Note: Included by getModelFromHomology

1235. inositolphosphotransferase (PI (1-18:1, 2-18:1) MIPC-B' (C24)) (r_3371), EC 2.-.-.-
   mannosylinositol phosphorylceramide B' (C24) [Golgi] + 1-phosphatidyl-1D-myo-inositol (1-18:1, 2-18:1) [Golgi membrane] => inositol phosphomannosylinositol phosphoceramide B' (C24) [Golgi] + diglyceride (1-18:1, 2-18:1) [Golgi membrane]
   Genes: Hanpo2_16414 or Hanpo2_16571 or Hanpo2_41957
   Note: Included by getModelFromHomology

1236. inositolphosphotransferase (PI (1-18:1, 2-18:1) MIPC-B' (C26)) (r_3379), EC 2.-.-.-
   mannosylinositol phosphorylceramide B' (C26) [Golgi] + 1-phosphatidyl-1D-myo-inositol (1-18:1, 2-18:1) [Golgi membrane] => inositol phosphomannosylinositol phosphoceramide B' (C26) [Golgi] + diglyceride (1-18:1, 2-18:1) [Golgi membrane]
   Genes: Hanpo2_16414 or Hanpo2_16571 or Hanpo2_41957
   Note: Included by getModelFromHomology

1237. inositolphosphotransferase (PI (1-18:1, 2-18:1) MIPC-B (C24)) (r_3387), EC 2.-.-.-
   mannosylinositol phosphorylceramide B (C24) [Golgi] + 1-phosphatidyl-1D-myo-inositol (1-18:1, 2-18:1) [Golgi membrane] => inositol phosphomannosylinositol phosphoceramide B (C24) [Golgi] + diglyceride (1-18:1, 2-18:1) [Golgi membrane]
   Genes: Hanpo2_16414 or Hanpo2_16571 or Hanpo2_41957
   Note: Included by getModelFromHomology

1238. inositolphosphotransferase (PI (1-18:1, 2-18:1) MIPC-B (C26)) (r_3395), EC 2.-.-.-
   mannosylinositol phosphorylceramide B (C26) [Golgi] + 1-phosphatidyl-1D-myo-inositol (1-18:1, 2-18:1) [Golgi membrane] => inositol phosphomannosylinositol phosphoceramide B (C26) [Golgi] + diglyceride (1-18:1, 2-18:1) [Golgi membrane]
   Genes: Hanpo2_16414 or Hanpo2_16571 or Hanpo2_41957
   Note: Included by getModelFromHomology

1239. inositolphosphotransferase (PI (1-18:1, 2-18:1) MIPC-C (C24)) (r_3403), EC 2.-.-.-
   mannosylinositol phosphorylceramide C (C24) [Golgi] + 1-phosphatidyl-1D-myo-inositol (1-18:1, 2-18:1) [Golgi membrane] => inositol phosphomannosylinositol phosphoceramide C (C24) [Golgi] + diglyceride (1-18:1, 2-18:1) [Golgi membrane]
   Genes: Hanpo2_16414 or Hanpo2_16571 or Hanpo2_41957
   Note: Included by getModelFromHomology

1240. inositolphosphotransferase (PI (1-18:1, 2-18:1) MIPC-C (C26)) (r_3411), EC 2.-.-.-
   mannosylinositol phosphorylceramide C (C26) [Golgi] + 1-phosphatidyl-1D-myo-inositol (1-18:1, 2-18:1) [Golgi membrane] => inositol phosphomannosylinositol phosphoceramide C (C26) [Golgi] + diglyceride (1-18:1, 2-18:1) [Golgi membrane]
   Genes: Hanpo2_16414 or Hanpo2_16571 or Hanpo2_41957
   Note: Included by getModelFromHomology

1241. inositolphosphotransferase (PI (1-18:1, 2-18:1) MIPC-D (C24)) (r_3419), EC 2.-.-.-
   mannosylinositol phosphorylceramide D (C24) [Golgi] + 1-phosphatidyl-1D-myo-inositol (1-18:1, 2-18:1) [Golgi membrane] => inositol phosphomannosylinositol phosphoceramide D (C24) [Golgi] + diglyceride (1-18:1, 2-18:1) [Golgi membrane]
   Genes: Hanpo2_16414 or Hanpo2_16571 or Hanpo2_41957
   Note: Included by getModelFromHomology

1242. inositolphosphotransferase (PI (1-18:1, 2-18:1) MIPC-D (C26)) (r_3427), EC 2.-.-.-
   mannosylinositol phosphorylceramide D (C26) [Golgi] + 1-phosphatidyl-1D-myo-inositol (1-18:1, 2-18:1) [Golgi membrane] => inositol phosphomannosylinositol phosphoceramide D (C26) [Golgi] + diglyceride (1-18:1, 2-18:1) [Golgi membrane]
   Genes: Hanpo2_16414 or Hanpo2_16571 or Hanpo2_41957
   Note: Included by getModelFromHomology

1243. IPC synthase (PI (1-18:1, 2-18:1) ceramide-1 (C24)) (r_3435), EC 2.-.-.-
   ceramide-1 (C24) [Golgi] + 1-phosphatidyl-1D-myo-inositol (1-18:1, 2-18:1) [Golgi membrane] => inositol-P-ceramide A (C24) [Golgi] + diglyceride (1-18:1, 2-18:1) [Golgi membrane]
   Genes: (Hanpo2_16688 and Hanpo2_16414) or Hanpo2_16571 or Hanpo2_41957
   Note: Included by getModelFromHomology

1244. IPC synthase (PI (1-18:1, 2-18:1) ceramide-1 (C26)) (r_3443), EC 2.-.-.-
   ceramide-1 (C26) [Golgi] + 1-phosphatidyl-1D-myo-inositol (1-18:1, 2-18:1) [Golgi membrane] => inositol-P-ceramide A (C26) [Golgi] + diglyceride (1-18:1, 2-18:1) [Golgi membrane]
   Genes: (Hanpo2_16688 and Hanpo2_16414) or Hanpo2_16571 or Hanpo2_41957
   Note: Included by getModelFromHomology

1245. IPC synthase (PI (1-18:1, 2-18:1) ceramide-2 (C24)) (r_3467), EC 2.-.-.-
   ceramide-2 (C24) [Golgi] + 1-phosphatidyl-1D-myo-inositol (1-18:1, 2-18:1) [Golgi membrane] => inositol-P-ceramide B (C24) [Golgi] + diglyceride (1-18:1, 2-18:1) [Golgi membrane]
   Genes: (Hanpo2_16688 and Hanpo2_16414) or Hanpo2_16571 or Hanpo2_41957
   Note: Included by getModelFromHomology

1246. IPC synthase (PI (1-18:1, 2-18:1) ceramide-2 (C26)) (r_3475), EC 2.-.-.-
   ceramide-2 (C26) [Golgi] + 1-phosphatidyl-1D-myo-inositol (1-18:1, 2-18:1) [Golgi membrane] => inositol-P-ceramide B (C26) [Golgi] + diglyceride (1-18:1, 2-18:1) [Golgi membrane]
   Genes: (Hanpo2_16688 and Hanpo2_16414) or Hanpo2_16571 or Hanpo2_41957
   Note: Included by getModelFromHomology

1247. IPC synthase (PI (1-18:1, 2-18:1) ceramide-4 (C24)) (r_3499), EC 2.-.-.-
   ceramide-4 (C24) [Golgi] + 1-phosphatidyl-1D-myo-inositol (1-18:1, 2-18:1) [Golgi membrane] => inositol-P-ceramide D (C24) [Golgi] + diglyceride (1-18:1, 2-18:1) [Golgi membrane]
   Genes: (Hanpo2_16688 and Hanpo2_16414) or Hanpo2_16571 or Hanpo2_41957
   Note: Included by getModelFromHomology

1248. IPC synthase (PI (1-18:1, 2-18:1) ceramide-4 (C26)) (r_3507), EC 2.-.-.-
   ceramide-4 (C26) [Golgi] + 1-phosphatidyl-1D-myo-inositol (1-18:1, 2-18:1) [Golgi membrane] => inositol-P-ceramide D (C26) [Golgi] + diglyceride (1-18:1, 2-18:1) [Golgi membrane]
   Genes: (Hanpo2_16688 and Hanpo2_16414) or Hanpo2_16571 or Hanpo2_41957
   Note: Included by getModelFromHomology

1249. 1-phosphatidyl-1D-myo-inositol (1-18:1, 2-18:1) transport, ER membrane-vacuolar membrane (r_3844)
   1-phosphatidyl-1D-myo-inositol (1-18:1, 2-18:1) [endoplasmic reticulum membrane] <=> 1-phosphatidyl-1D-myo-inositol (1-18:1, 2-18:1) [vacuolar membrane]
   Note: Modeling reaction required for intercellular transport, gene unknown

1250. 1-phosphatidyl-1D-myo-inositol (1-18:1, 2-18:1) transport, ER membrane-cell envelope (r_3876)
   1-phosphatidyl-1D-myo-inositol (1-18:1, 2-18:1) [endoplasmic reticulum membrane] <=> 1-phosphatidyl-1D-myo-inositol (1-18:1, 2-18:1) [cell envelope]
   Note: Modeling reaction required for intercellular transport, gene unknown

1251. 1-phosphatidyl-1D-myo-inositol (1-18:1, 2-18:1) transport, ER membrane-nucleus (r_3936)
   1-phosphatidyl-1D-myo-inositol (1-18:1, 2-18:1) [endoplasmic reticulum membrane] <=> 1-phosphatidyl-1D-myo-inositol (1-18:1, 2-18:1) [nucleus]
   Note: Modeling reaction required for intercellular transport, gene unknown

1252. lauroyl-CoA transport, cytoplasm-lipid particle (r_3575)
   lauroyl-CoA [cytoplasm] <=> lauroyl-CoA [lipid particle]
   Note: Modeling reaction required for intercellular transport, gene unknown

1253. myristoyl-CoA transport, cytoplasm-lipid particle (r_3576)
   myristoyl-CoA [cytoplasm] <=> myristoyl-CoA [lipid particle]
   Note: Modeling reaction required for intercellular transport, gene unknown

1254. palmitoyl-CoA transport, cytoplasm-lipid particle (r_3577)
   palmitoyl-CoA [cytoplasm] <=> palmitoyl-CoA [lipid particle]
   Note: Modeling reaction required for intercellular transport, gene unknown

1255. palmitoleoyl-CoA transport, cytoplasm-lipid particle (r_3578)
   palmitoleoyl-CoA(4-) [cytoplasm] <=> palmitoleoyl-CoA(4-) [lipid particle]
   Note: Modeling reaction required for intercellular transport, gene unknown

1256. stearoyl-CoA transport, cytoplasm-lipid particle (r_3579)
   stearoyl-CoA [cytoplasm] <=> stearoyl-CoA [lipid particle]
   Note: Modeling reaction required for intercellular transport, gene unknown

1257. oleoyl-CoA transport, cytoplasm-lipid particle (r_3580)
   oleoyl-CoA [cytoplasm] <=> oleoyl-CoA [lipid particle]
   Note: Modeling reaction required for intercellular transport, gene unknown

1258. 1-acyl-sn-glycerol-3-phosphate acyltransferase (1-18:2, 2-18:1), lipid particle (t_0205)
   oleoyl-CoA + 1-acyl-sn-glycerol 3-phosphate (18:2) => CoA + phosphatidate (1-18:2, 2-18:1)  (lipid particle)
   Genes: Hanpo2_15775
   Note: Included by getModelFromHomology

1259. 1-acyl-sn-glycerol-3-phosphate acyltransferase (1-18:3, 2-18:1), lipid particle (t_0206)
   oleoyl-CoA + 1-acyl-sn-glycerol 3-phosphate (18:3) => CoA + phosphatidate (1-18:3, 2-18:1)  (lipid particle)
   Genes: Hanpo2_15775
   Note: Included by getModelFromHomology

1260. lysoPE (1-18:2) oleoyl-CoA acyltransferase, lipid particle (t_1061)
   oleoyl-CoA + 1-acylglycerophosphoethanolamine (18:2) => CoA + phosphatidylethanolamine (1-18:2, 2-18:1)  (lipid particle)
   Genes: Hanpo2_15386 or Hanpo2_15530 or Hanpo2_95275
   Note: Included by getModelFromHomology

1261. PE phospholipase A2 (1-18:2, 2-18:1), lipid particle (t_1073)
   H2O + phosphatidylethanolamine (1-18:2, 2-18:1) => H+ + oleate + 1-acylglycerophosphoethanolamine (18:2)  (lipid particle)
   Genes: Hanpo2_17449 or Hanpo2_98096
   Note: Included by getModelFromHomology

1262. lysoPE (1-18:2) linoleoyl-CoA acyltransferase, lipid particle (t_1065)
   linoleoyl-CoA + 1-acylglycerophosphoethanolamine (18:2) => CoA + phosphatidylethanolamine (1-18:2, 2-18:2)  (lipid particle)
   Genes: Hanpo2_15386 or Hanpo2_15530 or Hanpo2_95275
   Note: Included by getModelFromHomology

1263. PE phospholipase A2 (1-18:2, 2-18:2), lipid particle (t_1077)
   H2O + phosphatidylethanolamine (1-18:2, 2-18:2) => H+ + linoleate + 1-acylglycerophosphoethanolamine (18:2)  (lipid particle)
   Genes: Hanpo2_17449 or Hanpo2_98096
   Note: Included by getModelFromHomology

1264. fatty-acid--CoA ligase (octadecadienoate), lipid particle (t_0034)
   CoA + ATP + linoleate => diphosphate + AMP + linoleoyl-CoA  (lipid particle)
   Genes: Hanpo2_15190 or Hanpo2_15190
   Note: Included by getModelFromHomology

1265. 1-acyl-sn-glycerol-3-phosphate acyltransferase (1-16:0, 2-18:2), lipid particle (t_0207)
   1-acyl-sn-glycerol 3-phosphate (16:0) + linoleoyl-CoA => CoA + phosphatidate (1-16:0, 2-18:2)  (lipid particle)
   Genes: Hanpo2_15775
   Note: Included by getModelFromHomology

1266. 1-acyl-sn-glycerol-3-phosphate acyltransferase (1-18:0, 2-18:2), lipid particle (t_0208)
   1-acyl-sn-glycerol 3-phosphate (18:0) + linoleoyl-CoA => CoA + phosphatidate (1-18:0, 2-18:2)  (lipid particle)
   Genes: Hanpo2_15775
   Note: Included by getModelFromHomology

1267. 1-acyl-sn-glycerol-3-phosphate acyltransferase (1-18:2, 2-18:2), lipid particle (t_0209)
   linoleoyl-CoA + 1-acyl-sn-glycerol 3-phosphate (18:2) => CoA + phosphatidate (1-18:2, 2-18:2)  (lipid particle)
   Genes: Hanpo2_15775
   Note: Included by getModelFromHomology

1268. 1-acyl-sn-glycerol-3-phosphate acyltransferase (1-18:3, 2-18:2), lipid particle (t_0210)
   linoleoyl-CoA + 1-acyl-sn-glycerol 3-phosphate (18:3) => CoA + phosphatidate (1-18:3, 2-18:2)  (lipid particle)
   Genes: Hanpo2_15775
   Note: Included by getModelFromHomology